A KEGG organism pathway
Organism: Tenericutes bacterium MZ-XQ (Prokaryotes > Bacteria > Mycoplasmatota > unclassified Tenericutes)
Genes are placed on KEGG's reference pathway by orthology. The organism may not use every step.

## Reaction sequence 1 (genes listed for only part of it)
(1) Pantothenate => D-4'-Phosphopantothenate. ATP + Pantothenate <=> ADP + D-4'-Phosphopantothenate (R03018, EC 2.7.1.33). Catalysed by type III pantothenate kinase: BK011_05110.
(2) D-4'-Phosphopantothenate => (R)-4'-Phosphopantothenoyl-L-cysteine. Reaction R04230 or R04231. No gene is listed for this step.
(3) (R)-4'-Phosphopantothenoyl-L-cysteine => Pantetheine 4'-phosphate. Reaction R03269. No gene is listed for this step.
(4) Pantetheine 4'-phosphate <=> Dephospho-CoA. ATP + Pantetheine 4'-phosphate <=> Diphosphate + Dephospho-CoA (R03035, EC 2.7.7.3). Catalysed by pantetheine-phosphate adenylyltransferase: BK011_03895.
(5) Dephospho-CoA => CoA. ATP + Dephospho-CoA <=> ADP + CoA (R00130, EC 2.7.1.24). Catalysed by dephospho-CoA kinase: BK011_04410.

## Further reactions
- L-Valine <=> 3-Methyl-2-oxobutanoic acid. L-Valine + 2-Oxoglutarate <=> 3-Methyl-2-oxobutanoic acid + L-Glutamate (R01214, EC 2.6.1.42). Catalysed by branched-chain amino acid aminotransferase: BK011_02020.
- 3-Aminopropanal => beta-Alanine. 3-Aminopropanal + NAD+ + H2O <=> beta-Alanine + NADH + H+ (R00904, EC 1.2.1.3). Catalysed by aldehyde dehydrogenase (NAD+): BK011_10045.
- CoA + Apo-[acyl-carrier protein] => Acyl-carrier protein + Adenosine 3',5'-bisphosphate. CoA + Apo-[acyl-carrier protein] <=> Adenosine 3',5'-bisphosphate + Acyl-carrier protein (R01625, EC 2.7.8.7). Catalysed by holo-[acyl-carrier protein] synthase: BK011_00320.
- Pantetheine => Pantetheine 4'-phosphate. ATP + Pantetheine <=> ADP + Pantetheine 4'-phosphate (R02971, EC 2.7.1.33). Catalysed by type III pantothenate kinase: BK011_05110.
- N-((R)-Pantothenoyl)-L-cysteine => (R)-4'-Phosphopantothenoyl-L-cysteine. ATP + N-((R)-Pantothenoyl)-L-cysteine <=> ADP + (R)-4'-Phosphopantothenoyl-L-cysteine (R04391, EC 2.7.1.33). Catalysed by type III pantothenate kinase: BK011_05110.

This pathway is Pantothenate and CoA biosynthesis - Tenericutes bacterium MZ-XQ.
KEGG pathway tbz00770
Class: Metabolism > Metabolism of cofactors and vitamins
